Anaplerotic Reactions in Actinomyces vulturis VUL7
Subsystem of EMBL GEMs Actinomyces vulturis VUL7, a genome-scale metabolic model of Actinomyces vulturis VUL7. It holds 5 reactions and 4 genes.
The model file names no subsystems; reactions are grouped by the subsystem or pathway that their identifiers have in BiGG, VMH, KEGG or MetaCyc, so a group may be only a fragment of its pathway.

1. Malic enzyme (NAD), EC 1.1.1.39
   L-Malate + NAD+ → CO2 + NADH + Pyruvate  (cytosol)
   Genes: WP_067778403.1

2. Malic enzyme (NADP), EC 1.1.1.40
   L-Malate + NADP+ → CO2 + NADPH + Pyruvate  (cytosol)
   Genes: WP_067778403.1

3. Inorganic diphosphatase, EC 3.6.1.1
   H2O + Diphosphate → H+ + 2 Phosphate  (cytosol)
   Genes: WP_067781943.1 or WP_067782186.1

4. Inorganic triphosphatase, EC 3.6.1.25
   H2O + Inorganic triphosphate → H+ + Phosphate + Diphosphate  (cytosol)
   Genes: WP_067781943.1

5. Phosphoenolpyruvate carboxykinase, EC 4.1.1.49
   ATP + Oxaloacetate → ADP + CO2 + Phosphoenolpyruvate  (cytosol)
   Genes: WP_067779191.1